Prephenate biosynthesis in Aminipila luticellarii

Class: Metabolic intermediate biosynthesis. Proteins placed by automatic annotation (unreviewed entries).

Sub-pathway: prephenate from chorismate
Step 1 of 1: chorismate mutase (EC 5.4.99.5); prephenate dehydratase (EC 4.2.1.51). Genes: EQM06_00320 (A0A410PS57)
  chorismate = prephenate [RHEA:13897]
  prephenate + H(+) = 3-phenylpyruvate + CO2 + H2O [RHEA:21648]
